A KEGG organism pathway
Organism: Peribacillus butanolivorans (Prokaryotes > Bacteria > Bacilli > Peribacillus)
The steps and any description are KEGG's general ones. This genome's genes are matched to them by orthology.

## Reactions
Chloroacetic acid => Glycolate. Chloroacetic acid + H2O <=> Glycolate + Hydrochloric acid (R05287, EC 3.8.1.2). Catalysed by 2-haloacid dehalogenase: DTO10_16050, DTO10_25505.
4-Chlorocatechol => 5-Chloro-2-hydroxymuconic semialdehyde. 4-Chlorocatechol + Oxygen <=> 5-Chloro-2-hydroxymuconic semialdehyde (R05406, EC 1.13.11.2). Catalysed by catechol 2,3-dioxygenase: DTO10_06030, DTO10_14020.

This pathway is Chlorocyclohexane and chlorobenzene degradation - Peribacillus butanolivorans.
KEGG pathway pbut00361
Class: Metabolism > Xenobiotics biodegradation and metabolism
